Agmatine biosynthesis in Ewingella americana

Class: Amine and polyamine biosynthesis. Proteins placed by automatic annotation (unreviewed entries).

Sub-pathway: agmatine from L-arginine
Step 1 of 1: arginine decarboxylase (EC 4.1.1.19). Genes: speA (EAH77_14755, A0A502GG51)
  L-arginine + H(+) = agmatine + CO2 [RHEA:17641]
